Gluconeogenesis in Arachidicoccus rhizosphaerae

Class: Carbohydrate biosynthesis. Proteins placed by automatic annotation (unreviewed entries).

Member: glucose-6-phosphate isomerase (EC 5.3.1.9). Genes: pgi (SAMN05192529_102255, A0A1H3WBV3)
  alpha-D-glucose 6-phosphate = beta-D-fructose 6-phosphate [RHEA:11816]
Member: triose-phosphate isomerase (EC 5.3.1.1). Genes: tpiA (SAMN05192529_12329, A0A1H4BPK9)
  D-glyceraldehyde 3-phosphate = dihydroxyacetone phosphate [RHEA:18585]
Member: phosphoenolpyruvate carboxykinase (ATP) (EC 4.1.1.49). Genes: pckA (SAMN05192529_108115, A0A1H3YJB2)
  oxaloacetate + ATP = phosphoenolpyruvate + ADP + CO2 [RHEA:18617]
